Organism: Gossypium hirsutum
Source: MapMan bin assignment (PLAZA 5.0)

Genes assigned to this bin (4):
Gohir.A08G166700, Gohir.A12G214200, Gohir.D08G185500, Gohir.D12G216800

MapMan bin: Protein homeostasis > ubiquitin-proteasome system > ubiquitin-fold protein deconjugation > ubiquitin deconjugation > UCH deubiquitinase activities > deubiquitinase (UCH3)
Identifier: 19.2.3.1.3.2
Parent bin: Protein homeostasis > ubiquitin-proteasome system > ubiquitin-fold protein deconjugation > ubiquitin deconjugation > UCH deubiquitinase activities
